Organism: Klenkia taihuensis. Proteins placed by automatic annotation (unreviewed entries).

Sub-pathway: dimethylallyl diphosphate from (2E)-4-hydroxy-3-methylbutenyl diphosphate
Step 1 of 1: 4-hydroxy-3-methylbut-2-enyl diphosphate reductase (EC 1.17.7.4). Genes: ispH (SAMN05661030_1687, A0A1I1MGZ4)
  dimethylallyl diphosphate + 2 oxidized [2Fe-2S]-[ferredoxin] + H2O = (2E)-4-hydroxy-3-methylbut-2-enyl diphosphate + 2 reduced [2Fe-2S]-[ferredoxin] + 2 H(+) [RHEA:24825]
  isopentenyl diphosphate + 2 oxidized [2Fe-2S]-[ferredoxin] + H2O = (2E)-4-hydroxy-3-methylbut-2-enyl diphosphate + 2 reduced [2Fe-2S]-[ferredoxin] + 2 H(+) [RHEA:24488]

Sub-pathway: dimethylallyl diphosphate from isopentenyl diphosphate
Step 1 of 1: isopentenyl-diphosphate Delta-isomerase (EC 5.3.3.2). Genes: idi (SAMN05661030_3245, A0A1I1S3S3)
  isopentenyl diphosphate = dimethylallyl diphosphate [RHEA:23284]

Pathway: dimethylallyl diphosphate biosynthesis (isoprenoid biosynthesis) in Klenkia taihuensis.
